# RNA biosynthesis > DNA-dependent RNA polymerase (Pol) complexes > regulatory subunits > subunit 8

Organism: Galdieria sulphuraria
Source: MapMan bin assignment (Mercator4 X4, Ensembl Plants 39)

Genes assigned to this bin (1):
- Gasu_11020 (DNA-directed RNA polymerase II subunit H)

Identifier: 15.1.6.6
Parent bin: RNA biosynthesis > DNA-dependent RNA polymerase (Pol) complexes > regulatory subunits
